Coenzyme A biosynthesis in Paraburkholderia humisilvae

Class: Cofactor biosynthesis. Proteins placed by automatic annotation (unreviewed entries).

Sub-pathway: CoA from (R)-pantothenate
Step 1 of 5: pantothenate kinase (EC 2.7.1.33). Genes: coaX (LMG29542_05752, A0A6J5EN66)
  (R)-pantothenate + ATP = (R)-4'-phosphopantothenate + ADP + H(+) [RHEA:16373]
Step 3 of 5: phosphopantothenoylcysteine decarboxylase (EC 4.1.1.36); phosphopantothenate--cysteine ligase (CTP) (EC 6.3.2.5). Genes: coaBC (LMG29542_00244, A0A6J5D0H5)
  N-[(R)-4-phosphopantothenoyl]-L-cysteine + H(+) = (R)-4'-phosphopantetheine + CO2 [RHEA:16793]
  (R)-4'-phosphopantothenate + L-cysteine + CTP = N-[(R)-4-phosphopantothenoyl]-L-cysteine + CMP + diphosphate + H(+) [RHEA:19397]
Step 4 of 5: pantetheine-phosphate adenylyltransferase (EC 2.7.7.3). Genes: coaD (LMG29542_05297, A0A6J5EMC9)
  (R)-4'-phosphopantetheine + ATP + H(+) = 3'-dephospho-CoA + diphosphate [RHEA:19801]
Step 5 of 5: dephospho-CoA kinase (EC 2.7.1.24). Genes: coaE (LMG29542_04621, A0A6J5EEA6)
  3'-dephospho-CoA + ATP = ADP + CoA + H(+) [RHEA:18245]
